Pathway: RNA degradation - Leptotrichia rugosa
KEGG pathway lrug03018
Organism: Leptotrichia rugosa (Prokaryotes > Bacteria > Fusobacteriota > Leptotrichia)
Projected from a reference pathway through KEGG orthologs, so not all of it need apply to this organism.
Only part of this genome's gene assignments is listed here.
Class: Genetic Information Processing > Folding, sorting and degradation

The correct processing, quality control and turnover of cellular RNA molecules are critical to many aspects in the expression of genetic information. In eukaryotes, two major pathways of mRNA decay exist and both pathways are initiated by poly(A) shortening of the mRNA. In the 5' to 3' pathway, this is followed by decapping which then permits the 5' to 3' exonucleolytic degradation of transcripts. In the 3' to 5' pathway, the exosome, a large multisubunit complex, plays a key role. The exosome exists in archaeal cells, too. In bacteria, endoribonuclease E, a key enzyme involved in RNA decay and processing, organizes a protein complex called degradosome. RNase E or R interacts with the phosphate-dependent exoribonuclease polynucleotide phosphorylase, DEAD-box helicases, and additional factors in the RNA-degrading complex.

[Genes]
pfkA (AB8B22_05835): 6-phosphofructokinase 1 [K00850; EC 2.7.1.11]
pnp (AB8B22_06030): polyribonucleotide nucleotidyltransferase [K00962; EC 2.7.7.8]
eno (AB8B22_00945): enolase 1/2/3 [K01689; EC 4.2.1.11]
rho (AB8B22_01930): transcription termination factor Rho [K03628]
dnaK (AB8B22_02485): molecular chaperone DnaK [K04043]
groL (AB8B22_06420): chaperonin GroEL [K04077; EC 5.6.1.7]
AB8B22_09935: ribonuclease R family protein [K12573; EC 3.1.13.1]
